Organism: Micrococcus terreus. Proteins placed by automatic annotation (unreviewed entries).

Sub-pathway: AMP from ADP
Step 1 of 1: adenylate kinase (EC 2.7.4.3). Genes: adk (SAMN04487966_101149, A0A1I7MDY2)
  AMP + ATP = 2 ADP [RHEA:12973]

Pathway: AMP biosynthesis via salvage pathway (purine metabolism) in Micrococcus terreus.
